Organism: Saccharomyces cerevisiae

Inferred computationally, by protein orthology, from the curated human pathway; names of forms and residue numbers follow that pathway's proteins.

Steps in order:

1. LIG1 binds POLB at long-patch BER site
LIG1 (CDC9) + POLB:SSB(3'poly-dNMP)-dsDNA => LIG1:POLB:SSB(3'poly-dNMP)-dsDNA
Compartment: nucleoplasm
Where:
  POLB:SSB(3'poly-dNMP)-dsDNA = complex of Ghost homologue of SSB(3'poly-dNMP)-dsDNA, POLB (POL4)
  LIG1:POLB:SSB(3'poly-dNMP)-dsDNA = complex of LIG1 (CDC9), POLB:SSB(3'poly-dNMP)-dsDNA
References, PMID: 11554294, 19329425, 8663274, 9685411, 12200445
Leads to: step 2

2. LIG1 bound to POLB ligates SSB
LIG1:POLB:SSB(3'poly-dNMP)-dsDNA => LIG1:POLB:dsDNA
Compartment: nucleoplasm
Catalysed by: LIG1:POLB:SSB(3'poly-dNMP)-dsDNA, DNA ligase activity (active unit: LIG1 (CDC9)) (EC 6.5.1)
Where:
  LIG1:POLB:dsDNA = complex of LIG1 (CDC9), Ghost homologue of dsDNA, POLB (POL4)
References, PMID: 11554294, 19329425, 8264597, 12200445

Participating genes (2): CDC9, POL4

These steps make up the pathway: POLB-Dependent Long Patch Base Excision Repair
Reactome R-SCE-110362

Parent pathway: Resolution of AP sites via the multiple-nucleotide patch replacement pathway

References, PMID: 11554294, 15135726, 9214649, 15561706, 9685411, 11440997, 11340072, 12200445